Lysine metabolism in Bifidobacterium gallicum DSM 20093
Subsystem of AGORA2 Bifidobacterium gallicum DSM 20093, a genome-scale metabolic model of Bifidobacterium gallicum DSM 20093, version 2.01. It holds 10 reactions and 11 genes.

1. 4-hydroxy-tetrahydrodipicolinate synthase
   L-Aspartate 4-semialdehyde + Pyruvate ⇌ 4-hydroxy-tetrahydrodipicolinate + H2O + H+  (cytosol)
   Genes: 561180.4.476.peg

2. 4-hydroxy-tetrahydrodipicolinate reductase
   4-hydroxy-tetrahydrodipicolinate + H+ + NADH ⇌ H2O + NAD+ + 2,3,4,5-Tetrahydrodipicolinate  (cytosol)
   Genes: 561180.4.475.peg

3. tetrahydrodipicolinate succinylase, EC 2.3.1.117
   H2O + Succinyl-CoA + 2,3,4,5-Tetrahydrodipicolinate → CoA + N-Succinyl-2-L-amino-6-oxoheptanedioate  (cytosol)
   Genes: 561180.4.923.peg
   MetaNetX MNXR5036

4. succinyldiaminopimelate transaminase, EC 2.6.1.17
   2-Oxoglutarate + N-Succinyl-LL-2,6-diaminoheptanedioate ⇌ L-glutamate + N-Succinyl-2-L-amino-6-oxoheptanedioate  (cytosol)
   Genes: 561180.4.1093_9.peg
   MetaNetX MNXR32377

5. N-acetyl-L,L-diaminopimelate deacetylase, EC 3.5.1.47
   H2O + N6-Acetyl-LL-2,6-diaminoheptanedioate ⇌ LL-2,6-Diaminoheptanedioate + Acetate  (cytosol)
   Genes: 561180.4.546_17.peg
   MetaNetX MNXR6536

6. diaminopimelate epimerase, EC 5.1.1.7
   LL-2,6-Diaminoheptanedioate ⇌ meso-2,6-Diaminoheptanedioate  (cytosol)
   Genes: 561180.4.peg.546
   MetaNetX MNXR1432

7. diaminopimelate decarboxylase, EC 4.1.1.20
   meso-2,6-Diaminoheptanedioate + H+ → CO2 + L-lysine  (cytosol)
   Genes: 561180.4.peg.1431
   MetaNetX MNXR1430

8. dihydrodipicolinate synthase, EC 4.3.3.7
   L-Aspartate 4-semialdehyde + Pyruvate → 2,3-Dihydrodipicolinate + 2 H2O + H+  (cytosol)
   Genes: 561180.4.peg.1560 or 561180.4.peg.476
   MetaNetX MNXR1557

9. dihydrodipicolinate reductase (NADPH), EC 1.3.1.26
   2,3-Dihydrodipicolinate + H+ + NADPH → NADP+ + 2,3,4,5-Tetrahydrodipicolinate  (cytosol)
   Genes: 561180.4.peg.475
   MetaNetX MNXR1556

10. succinyl-diaminopimelate desuccinylase, EC 3.5.1.18
   H2O + N-Succinyl-LL-2,6-diaminoheptanedioate → LL-2,6-Diaminoheptanedioate + Succinate  (cytosol)
   Genes: 561180.4.774.peg
   MetaNetX MNXR4792

Genes: 561180.4.475.peg, 561180.4.476.peg, 561180.4.546_17.peg, 561180.4.peg.1431, 561180.4.peg.546, 561180.4.peg.475, 561180.4.peg.1560, 561180.4.peg.476, 561180.4.774.peg, 561180.4.1093_9.peg, 561180.4.923.peg